Pyridoxal 5'-phosphate salvage in Aspergillus clavatus NRRL 1

Class: Cofactor metabolism. Proteins placed by automatic annotation (unreviewed entries).

Other members. Genes: ACLA_076820 (A1C8C0), ACLA_013880 (A1CB33)
